EMBL GEMs Thermus igniterrae ATCC 700962: Glyoxylate Metabolism
Organism: Thermus igniterrae ATCC 700962
3 reactions and 1 gene.
The model file names no subsystems; reactions are grouped by the subsystem or pathway that their identifiers have in BiGG, VMH, KEGG or MetaCyc, so a group may be only a fragment of its pathway.

reaction | equation | compartment | EC | gene rule | PMID
GLYCLTDx: Glycolate dehydrogenase (NAD) | Glyoxylate + H+ + NADH => Glycolate + NAD+ | cytosol | 1.1.1.79 | WP_018111136.1 | -
GLYCLTDy: Glycolate dehydrogenase (NADP) | Glyoxylate + H+ + NADPH => Glycolate + NADP+ | cytosol | 1.1.1.79 | WP_018111136.1 | -
OXACOAL | ATP + CoA + Oxalate => AMP + Oxalyl-CoA + Diphosphate | cytosol | 6.2.1.8 | - | -